Heme A biosynthesis in [Bacillus] selenitireducens MLS10

Class: Porphyrin-containing compound metabolism. Proteins placed by automatic annotation (unreviewed entries).

Sub-pathway: heme A from heme O
Step 1 of 1: heme a synthase (EC 1.17.99.9). Genes: ctaA (Bsel_1622, D6XTJ6)
  Fe(II)-heme o + 2 A + H2O = Fe(II)-heme a + 2 AH2 [RHEA:63388]
